Entner-Doudoroff pathway in Lentzea fradiae

Class: Carbohydrate metabolism. Proteins placed by automatic annotation (unreviewed entries).

Member: phosphogluconate dehydratase (EC 4.2.1.12). Genes: edd (SAMN05216553_11697, A0A1G7ZUT0)
  6-phospho-D-gluconate = 2-dehydro-3-deoxy-6-phospho-D-gluconate + H2O [RHEA:17277]
